Organism: Populus trichocarpa
Source: PlantGSEA

Genes (1):
- Potri.002G261900

Gene set: KEGG_DUTP_PYROPHOSPHATASE
dUTP pyrophosphatase
